RNA processing > RNA surveillance > exosome complex > EXO9 core complex > component RRP45
Trochodendron aralioides, MapMan bin assignment (PLAZA 5.0)

Identifier: 16.4.1.1.5
Parent bin: RNA processing > RNA surveillance > exosome complex > EXO9 core complex

Genes assigned to this bin (1):
- TAR626G0501
